Phylloquinone biosynthesis in Medicago truncatula

Organism: Medicago truncatula. PlantSEED functional roles with their genes and reactions; genes were assigned by protein similarity to curated Arabidopsis enzymes.

Isochorismate synthase (EC 5.4.4.2)
  genes: Medtr7g011400.1, Medtr4g076520.1
  Chorismate <=> Isochorismate
2-succinyl-5-enolpyruvyl-6-hydroxy-3-cyclohexene-1-carboxylic-acid synthase (EC 2.2.1.9)
  genes: Medtr8g069840.1
  2-Oxoglutarate + H+ + Isochorismate <=> CO2 + 2-Succinyl-5-enolpyruvyl-6-hydroxy-3-cyclohexene-1-carboxylate
2-succinyl-6-hydroxy-2,4-cyclohexadiene-1-carboxylate synthase (EC 4.2.99.20)
  genes: Medtr8g069840.1
  2-Succinyl-5-enolpyruvyl-6-hydroxy-3-cyclohexene-1-carboxylate => Pyruvate + SHCHC
O-succinylbenzoate synthase (EC 4.2.1.113)
  genes: Medtr8g069840.1
  SHCHC => H2O + Succinylbenzoate
O-succinylbenzoic acid--CoA ligase (EC 6.2.1.26)
  genes: Medtr2g030240.1
  ATP + CoA + Succinylbenzoate <=> ADP + Phosphate + Succinylbenzoyl-CoA
Naphthoate synthase (EC 4.1.3.36)
  genes: Medtr8g062585.1, Medtr8g064990.1
  H+ + Succinylbenzoyl-CoA => H2O + 1,4-Dihydroxy-2-naphthoyl-CoA
1,4-dihydroxy-2-naphthoyl-CoA hydrolase (EC 3.1.2.28), plant type
  genes: Medtr2g045050.1, Medtr2g045080.1
  H2O + 1,4-Dihydroxy-2-naphthoyl-CoA => CoA + H+ + 1-4-Dihydroxy-2-naphthoate
1,4-dihydroxy-2-naphthoate polyprenyltransferase (EC 2.5.1.74)
  genes: Medtr4g094100.1
  H+ + 1-4-Dihydroxy-2-naphthoate + Phytyl diphosphate => CO2 + PPi + 3-phytyl-1,4-naphtoquinol
2-heptaprenyl-1,4-naphthoquinone methyltransferase MenG of phylloquinone biosynthesis (EC 2.1.1.-)
  genes: Medtr5g033700.1
  S-Adenosyl-L-methionine + 3-phytyl-1,4-naphtoquinol <=> S-Adenosyl-homocysteine + H+ + Phytonadiol
Geranylgeranyl pyrophosphate synthetase (EC 2.5.1.29)
  genes: Medtr8g078070.1, Medtr5g019460.1
  Isopentenyldiphosphate + Farnesyldiphosphate => PPi + Geranylgeranyl diphosphate
Geranylgeranyl diphosphate reductase (EC 1.3.1.83)
  genes: Medtr5g087700.1
  NADPH + H+ + Tetrahydrogeranylgeranyl diphosphate => NADP + Phytyl diphosphate
  NADPH + H+ + Dihydrogeranylgeranyl diphosphate => NADP + Tetrahydrogeranylgeranyl diphosphate
  NADPH + H+ + Geranylgeranyl diphosphate => NADP + Dihydrogeranylgeranyl diphosphate
  NADPH + H+ + GG-chl a <=> NADP + dihydroGG-chl a
  NADPH + 2 H+ + tetrahydroGG-chl a <=> NADP + Chlorophyll a
  NADPH + H+ + dihydroGG-chl a <=> NADP + tetrahydroGG-chl a

Class: Cofactors

MetaCyc pathways covered: phylloquinol biosynthesis; phytyl diphosphate biosynthesis